MapMan bin: Solute transport > carrier-mediated transport > APC superfamily > metal cation transporter (NRAMP)
Species: Chlamydomonas reinhardtii
Database: MapMan bin assignment (PLAZA 5.0)
Identifier: 24.2.3.10
Parent bin: Solute transport > carrier-mediated transport > APC superfamily

Genes assigned to this bin (4):
- CHLRE_07g315200v5 (uncharacterized protein)
- CHLRE_05g248300v5 (uncharacterized protein)
- CHLRE_17g707700v5 (uncharacterized protein)
- CHLRE_07g321951v5 (uncharacterized protein)
